# Pinene, camphor and geraniol degradation - Sutcliffiella horikoshii
KEGG pathway bhk00907
Organism: Sutcliffiella horikoshii (Prokaryotes > Bacteria > Bacilli > Sutcliffiella)
The steps and any description are KEGG's general ones. This genome's genes are matched to them by orthology.
Class: Metabolism > Metabolism of terpenoids and polyketides

## Reactions
* 3-Hydroxy-3-(4-methylpent-3-en-1-yl)glutaryl-CoA => 7-Methyl-3-oxo-6-octenoyl-CoA. 3-Hydroxy-3-(4-methylpent-3-en-1-yl)glutaryl-CoA <=> 7-Methyl-3-oxo-6-octenoyl-CoA + Acetate (R08090, EC 4.1.3.4). Catalysed by hydroxymethylglutaryl-CoA lyase: B4U37_13435.
* 7-Methyl-3-oxo-6-octenoyl-CoA => 5-Methylhex-4-enoyl-CoA. 7-Methyl-3-oxo-6-octenoyl-CoA + CoA <=> 5-Methylhex-4-enoyl-CoA + Acetyl-CoA (R08091, EC 2.3.1.16). Catalysed by acetyl-CoA acyltransferase: B4U37_08505, B4U37_18585.
* (2E)-5-Methylhexa-2,4-dienoyl-CoA => 3-Hydroxy-5-methylhex-4-enoyl-CoA. (2E)-5-Methylhexa-2,4-dienoyl-CoA + H2O <=> 3-Hydroxy-5-methylhex-4-enoyl-CoA (R08093, EC 4.2.1.17). Catalysed by enoyl-CoA hydratase: B4U37_11785.
* 5-Methyl-3-oxo-4-hexenoyl-CoA => 3-Methylcrotonyl-CoA. 5-Methyl-3-oxo-4-hexenoyl-CoA + CoA <=> 3-Methylcrotonyl-CoA + Acetyl-CoA (R08095, EC 2.3.1.16). Catalysed by acetyl-CoA acyltransferase: B4U37_08505, B4U37_18585.
* cis-2-Methyl-5-isopropylhexa-2,5-dienoyl-CoA => 3-Hydroxy-2,6-dimethyl-5-methylene-heptanoyl-CoA. cis-2-Methyl-5-isopropylhexa-2,5-dienoyl-CoA + H2O <=> 3-Hydroxy-2,6-dimethyl-5-methylene-heptanoyl-CoA (R06411, EC 4.2.1.17). Catalysed by enoyl-CoA hydratase: B4U37_11785.
* trans-2-Methyl-5-isopropylhexa-2,5-dienoyl-CoA => 3-Hydroxy-2,6-dimethyl-5-methylene-heptanoyl-CoA. trans-2-Methyl-5-isopropylhexa-2,5-dienoyl-CoA + H2O <=> 3-Hydroxy-2,6-dimethyl-5-methylene-heptanoyl-CoA (R06412, EC 4.2.1.17). Catalysed by enoyl-CoA hydratase: B4U37_11785.
